A KEGG organism pathway
Organism: Sarcophilus harrisii (Tasmanian devil) (Eukaryotes > Animals > Mammals > other Metatheria)
The steps and any description are KEGG's general ones. This genome's genes are matched to them by orthology.

Interactions and regulation (reference wiring, genes placed by orthology):
Triiodothyronine indirectly inhibits PRKAA2 group (PRKAA2, PRKAA1, PRKAB1, PRKAB2, PRKAG3, PRKAG2, PRKAG1).
PRKAA2 group indirectly inhibits L-Noradrenaline.
L-Noradrenaline activates ADRB3.
ADRB3 activates GNAS.
GNAS activates ADCY1 group (ADCY1, ADCY2, ADCY3, ADCY4, ADCY6, ADCY7, ADCY8, ADCY9, ADCY10).
ADCY1 group activates 3',5'-Cyclic AMP.
3',5'-Cyclic AMP activates PRKACA group (PRKACA, PRKACB, 100913731 [PKA], 100929360 [PKA]).
PRKACA group activates PLIN1, LIPE, CREB1 group (CREB1, CREB3L1, CREB3, CREB3L3, CREB3L4, CREB3L2, CREB5), KDM3A/KDM3B and MAP3K5 by phosphorylation.
MAP3K5 activates MAP2K3 by phosphorylation.
MAP2K3 activates MAPK14 group (MAPK14, MAPK13, MAPK12, MAPK11) by phosphorylation.
MAPK14 group activates PPARGC1A and ATF2 by phosphorylation.
ATF2 induces expression of PPARGC1A, FGF21 and ZNF516.
ZNF516 binds KDM1A.
KDM3A/KDM3B binds SMARCA4 group (SMARCA4, SMARCA2, SMARCB1, SMARCC2, SMARCC1, SMARCD3, SMARCD1, SMARCD2, SMARCE1, ACTB, ACTG1, ACTL6A, ACTL6B, ARID1B, ARID1A, DPF3, 100916712 [ACTB_G1], 100923807 [ACTB_G1]) and PPARG.
SMARCA4 group binds PPARG.
CREB1 group induces expression of ZNF516.
PLIN1 acts indirectly on LIPE.
Anandamide activates CNR1.
CNR1 inhibits ADCY1 group.
2-Arachidonoylglycerol activates CNR1.
PRDM16 binds ZNF516 and KDM1A.
Nicotine indirectly inhibits PRKAA2 group.
Estradiol-17beta indirectly inhibits PRKAA2 group.
GCG indirectly inhibits PRKAA2 group.
100916021 [BMP8] indirectly inhibits PRKAA2 group.
FGF21 activates FGFR1.
FGFR1 activates FRS2.
FRS2 activates GRB2.
GRB2 activates SOS1/SOS2.
SOS1/SOS2 activates HRAS group (HRAS, KRAS, NRAS, 100929168 [HRAS], 100927252 [KRAS], 100929426 [KRAS]).
HRAS group indirectly activates RPS6KA6 group (RPS6KA6, RPS6KA3, RPS6KA2, RPS6KA1, 100923157 [RPS6KA]).
RPS6KA6 group inhibits TSC1/TSC2 by phosphorylation.
TSC1/TSC2 inhibits RHEB.
RHEB activates RPTOR, MTOR and MLST8.
MTOR binds MLST8.
MTOR activates RPS6KB1/RPS6KB2 by phosphorylation.
RPS6KB1/RPS6KB2 activates RPS6 by phosphorylation.
RPS6 induces expression of FGF21.
RPTOR binds MTOR.
KLB binds FGFR1.
NPR1 activates 3',5'-Cyclic GMP.
3',5'-Cyclic GMP activates PRKG1/PRKG2.
PRKG1/PRKG2 activates PLIN1, LIPE and MAPK14 group by phosphorylation.
AKT1S1 inhibits RPTOR and MTOR.

Genes:
ADRB3 (100935351): beta-3 adrenergic receptor [K04143]
GNAS (100930666): guanine nucleotide-binding protein G(s) subunit alpha [K04632]
ADCY1 (100922193): adenylate cyclase type 1 [K08041; EC 4.6.1.1]
ADCY2 (100922434): adenylate cyclase type 2 [K08042; EC 4.6.1.1]
ADCY3 (100925657): adenylate cyclase type 3 [K08043; EC 4.6.1.1]
ADCY4 (100920243): adenylate cyclase type 4 isoform X1 [K08044; EC 4.6.1.1]
ADCY6 (100932634): adenylate cyclase type 6 isoform X1 [K08046; EC 4.6.1.1]
ADCY7 (100929278): adenylate cyclase type 7 isoform X3 [K08047; EC 4.6.1.1]
ADCY8 (100923926): adenylate cyclase type 8 isoform X1 [K08048; EC 4.6.1.1]
ADCY9 (100926025): adenylate cyclase type 9 isoform X2 [K08049; EC 4.6.1.1]
ADCY10 (100913418): adenylate cyclase type 10 isoform X1 [K11265; EC 4.6.1.1]
100913731: cAMP-dependent protein kinase catalytic subunit alpha-like [K04345; EC 2.7.11.11]
PRKACA (100915481): cAMP-dependent protein kinase catalytic subunit alpha [K04345; EC 2.7.11.11]
100929360: cAMP-dependent protein kinase catalytic subunit alpha [K04345; EC 2.7.11.11]
PRKACB (100934183): cAMP-dependent protein kinase catalytic subunit beta isoform X2 [K04345; EC 2.7.11.11]
CREB1 (100913327): cyclic AMP-responsive element-binding protein 1 isoform X1 [K05870]
CREB3L1 (100913890): cyclic AMP-responsive element-binding protein 3-like protein 1 [K09048]
CREB3 (100916355): cyclic AMP-responsive element-binding protein 3 [K09048]
CREB3L3 (100917654): cyclic AMP-responsive element-binding protein 3-like protein 3 isoform X1 [K09048]
CREB3L4 (100923082): cyclic AMP-responsive element-binding protein 3-like protein 4 [K09048]
CREB3L2 (100926416): cyclic AMP-responsive element-binding protein 3-like protein 2 [K09048]
CREB5 (100922067): cyclic AMP-responsive element-binding protein 5 isoform X1 [K09047]
PRDM16 (100915676): histone-lysine N-methyltransferase PRDM16 [K22410; EC 2.1.1.367]
ZNF516 (100924282): zinc finger protein 516 [K22411]
KDM1A (100923421): LOW QUALITY PROTEIN: lysine-specific histone demethylase 1A [K11450; EC 1.14.99.66]
KDM3A (100917474): lysine-specific demethylase 3A isoform X1 [K15601; EC 1.14.11.65]
KDM3B (100924702): lysine-specific demethylase 3B isoform X1 [K15601; EC 1.14.11.65]
SMARCA4 (100924016): transcription activator BRG1 isoform X4 [K11647; EC 5.6.2.-]
SMARCA2 (100926980): probable global transcription activator SNF2L2 isoform X1 [K11647; EC 5.6.2.-]
SMARCB1 (100926029): LOW QUALITY PROTEIN: SWI/SNF-related matrix-associated actin-dependent regulator of chromatin subfamily B member 1 [K11648]
SMARCC2 (100923534): SWI/SNF complex subunit SMARCC2 isoform X1 [K11649]
SMARCC1 (100930330): SWI/SNF complex subunit SMARCC1 isoform X1 [K11649]
SMARCD3 (100917447): SWI/SNF-related matrix-associated actin-dependent regulator of chromatin subfamily D member 3 isoform X1 [K11650]
SMARCD1 (100928991): SWI/SNF-related matrix-associated actin-dependent regulator of chromatin subfamily D member 1 isoform X1 [K11650]
SMARCD2 (100934618): SWI/SNF-related matrix-associated actin-dependent regulator of chromatin subfamily D member 2 isoform X1 [K11650]
SMARCE1 (100934187): SWI/SNF-related matrix-associated actin-dependent regulator of chromatin subfamily E member 1 isoform X1 [K11651]
100916712: LOW QUALITY PROTEIN: actin, cytoplasmic 2 [K05692]
ACTB (100919051): actin, cytoplasmic 1 [K05692]
100923807: actin, cytoplasmic type 5 [K05692]
ACTG1 (100928302): actin, cytoplasmic 2 [K05692]
ACTL6A (100934515): actin-like protein 6A [K11340]
ACTL6B (100917773): actin-like protein 6B [K11652]
ARID1B (100920389): AT-rich interactive domain-containing protein 1B isoform X1 [K11653]
ARID1A (100923422): AT-rich interactive domain-containing protein 1A isoform X1 [K11653]
DPF3 (100920160): zinc finger protein DPF3 isoform X1 [K22198]
PPARG (100934154): peroxisome proliferator-activated receptor gamma isoform X1 [K08530]
MAP3K5 (100917439): mitogen-activated protein kinase kinase kinase 5 [K04426; EC 2.7.11.25]
MAP2K3 (100925586): dual specificity mitogen-activated protein kinase kinase 3 isoform X1 [K04432; EC 2.7.12.2]
MAPK14 (100925013): mitogen-activated protein kinase 14 isoform X2 [K04441; EC 2.7.11.24]
MAPK13 (100925447): mitogen-activated protein kinase 13 [K04441; EC 2.7.11.24]
MAPK12 (100928729): mitogen-activated protein kinase 12 isoform X1 [K04441; EC 2.7.11.24]
MAPK11 (100928990): LOW QUALITY PROTEIN: mitogen-activated protein kinase 11 [K04441; EC 2.7.11.24]
PPARGC1A (100931691): peroxisome proliferator-activated receptor gamma coactivator 1-alpha isoform X5 [K07202]
ATF2 (100914193): cyclic AMP-dependent transcription factor ATF-2 isoform X3 [K04450]
SIRT6 (100917917): NAD-dependent protein deacetylase sirtuin-6 isoform X1 [K11416; EC 2.3.1.286]
FGF21 (100931317): fibroblast growth factor 21 [K22429]
PLIN1 (100924786): perilipin-1 isoform X1 [K08768]
LIPE (100926393): hormone-sensitive lipase [K07188; EC 3.1.1.79]
PNPLA2 (100925043): patatin-like phospholipase domain-containing protein 2 [K16816; EC 3.1.1.3]
MGLL (100926982): monoglyceride lipase isoform X6 [K01054; EC 3.1.1.23]
PRKAA2 (100926139): 5'-AMP-activated protein kinase catalytic subunit alpha-2 [K07198; EC 2.7.11.31]
PRKAA1 (100928944): 5'-AMP-activated protein kinase catalytic subunit alpha-1 isoform X1 [K07198; EC 2.7.11.31]
PRKAB1 (100919221): 5'-AMP-activated protein kinase subunit beta-1 [K07199]
PRKAB2 (105750525): 5'-AMP-activated protein kinase subunit beta-2 isoform X1 [K07199]
PRKAG3 (100918024): 5'-AMP-activated protein kinase subunit gamma-3 [K07200]
PRKAG2 (100919530): 5'-AMP-activated protein kinase subunit gamma-2 isoform X1 [K07200]
PRKAG1 (100927282): 5'-AMP-activated protein kinase subunit gamma-1 isoform X1 [K07200]
GCG (100934688): glucagon isoform X1 [K05259]
100916021: bone morphogenetic protein 8B [K16622]
CNR1 (100918903): cannabinoid receptor 1 [K04277]
NPPA (100928886): natriuretic peptides A [K12334]
NPPB (111719891): natriuretic peptides B [K12335]
NPR1 (100921526): atrial natriuretic peptide receptor 1 isoform X1 [K12323; EC 4.6.1.2]
PRKG1 (100928746): cGMP-dependent protein kinase 1 isoform X1 [K07376; EC 2.7.11.12]
PRKG2 (100927283): cGMP-dependent protein kinase 2 isoform X1 [K19477; EC 2.7.11.12]
KLB (100921547): beta-klotho [K22404]
FGFR1 (100914347): fibroblast growth factor receptor 1 isoform X1 [K04362; EC 2.7.10.1]
FRS2 (100919610): fibroblast growth factor receptor substrate 2 [K12461]
GRB2 (100928380): growth factor receptor-bound protein 2 [K04364]
SOS1 (100931009): son of sevenless homolog 1 isoform X2 [K03099]
SOS2 (100932999): son of sevenless homolog 2 isoform X1 [K03099]
100929168: ras-like protein [K02833]
HRAS (116419913): GTPase HRas [K02833]
KRAS (100915526): GTPase KRas isoform X1 [K07827]
100927252: ras-related protein Rab-26-like [K07827]
100929426: ras protein let-60-like [K07827]
NRAS (100928986): GTPase NRas [K07828]
100923157: LOW QUALITY PROTEIN: ribosomal protein S6 kinase alpha-1 [K04373; EC 2.7.11.1]
RPS6KA6 (100928498): ribosomal protein S6 kinase alpha-6 [K04373; EC 2.7.11.1]
RPS6KA3 (100931566): ribosomal protein S6 kinase alpha-3 isoform X4 [K04373; EC 2.7.11.1]
RPS6KA2 (100931854): ribosomal protein S6 kinase alpha-2 isoform X2 [K04373; EC 2.7.11.1]
RPS6KA1 (116422810): LOW QUALITY PROTEIN: ribosomal protein S6 kinase alpha-1 [K04373; EC 2.7.11.1]
TSC1 (100918165): hamartin isoform X1 [K07206]
TSC2 (100918445): tuberin isoform X1 [K07207]
RHEB (100919006): GTP-binding protein Rheb [K07208]
RPTOR (100930970): regulatory-associated protein of mTOR isoform X1 [K07204]
MTOR (100931480): serine/threonine-protein kinase mTOR isoform X1 [K07203; EC 2.7.11.1]
MLST8 (100919659): target of rapamycin complex subunit LST8 [K08266]
AKT1S1 (100928550): proline-rich AKT1 substrate 1 isoform X1 [K16184]
RPS6KB1 (100930707): ribosomal protein S6 kinase beta-1 isoform X2 [K04688; EC 2.7.11.1]
RPS6KB2 (100935081): ribosomal protein S6 kinase beta-2 isoform X1 [K04688; EC 2.7.11.1]
RPS6 (100927485): 40S ribosomal protein S6 [K02991]
ACSL3 (100920204): long-chain-fatty-acid--CoA ligase 3 isoform X1 [K01897; EC 6.2.1.3]
ACSL1 (100920579): long-chain-fatty-acid--CoA ligase 1 isoform X1 [K01897; EC 6.2.1.3]
ACSL4 (100929527): long-chain-fatty-acid--CoA ligase 4 isoform X1 [K01897; EC 6.2.1.3]
ACSL5 (100931711): long-chain-fatty-acid--CoA ligase 5 [K01897; EC 6.2.1.3]
ACSL6 (100932228): long-chain-fatty-acid--CoA ligase 6 isoform X3 [K01897; EC 6.2.1.3]
ND1 (13826446): NADH dehydrogenase subunit 1 [K03878; EC 7.1.1.2]
ND2 (13826439): NADH dehydrogenase subunit 2 [K03879; EC 7.1.1.2]
ND3 (13826438): NADH dehydrogenase subunit 3 [K03880; EC 7.1.1.2]
ND4 (13826443): NADH dehydrogenase subunit 4 [K03881; EC 7.1.1.2]
ND4L (13826441): NADH dehydrogenase subunit 4L [K03882; EC 7.1.1.2]
ND5 (13826442): NADH dehydrogenase subunit 5 [K03883; EC 7.1.1.2]
ND6 (13826444): NADH dehydrogenase subunit 6 [K03884; EC 7.1.1.2]
NDUFS1 (100914378): NADH-ubiquinone oxidoreductase 75 kDa subunit, mitochondrial [K03934; EC 7.1.1.2]
NDUFS2 (100922998): NADH dehydrogenase [ubiquinone] iron-sulfur protein 2, mitochondrial [K03935; EC 7.1.1.2]
NDUFS3 (111721451): NADH dehydrogenase [ubiquinone] iron-sulfur protein 3, mitochondrial [K03936; EC 7.1.1.2]
NDUFS4 (100930936): NADH dehydrogenase [ubiquinone] iron-sulfur protein 4, mitochondrial [K03937]
NDUFS5 (100932609): NADH dehydrogenase [ubiquinone] iron-sulfur protein 5 [K03938]
NDUFS6 (100933792): NADH dehydrogenase [ubiquinone] iron-sulfur protein 6, mitochondrial [K03939]
NDUFS7 (100922533): NADH dehydrogenase [ubiquinone] iron-sulfur protein 7, mitochondrial [K03940; EC 7.1.1.2]
NDUFS8 (100918238): NADH dehydrogenase [ubiquinone] iron-sulfur protein 8, mitochondrial [K03941; EC 7.1.1.2]
NDUFV1 (100934645): NADH dehydrogenase [ubiquinone] flavoprotein 1, mitochondrial [K03942; EC 7.1.1.2]
NDUFV2 (100928428): LOW QUALITY PROTEIN: NADH dehydrogenase [ubiquinone] flavoprotein 2, mitochondrial [K03943; EC 7.1.1.2]
100919401: LOW QUALITY PROTEIN: uncharacterized protein LOC100919401 [K03944]
100919666: uncharacterized protein LOC100919666 [K03944]
NDUFA1 (100933088): NADH dehydrogenase [ubiquinone] 1 alpha subcomplex subunit 1 [K03945]
NDUFA2 (100929783): NADH dehydrogenase [ubiquinone] 1 alpha subcomplex subunit 2 [K03946]
COXFA4L2 (100929856): NADH dehydrogenase [ubiquinone] 1 alpha subcomplex subunit 4-like 2 [K03948]
COXFA4 (116419640): cytochrome c oxidase subunit NDUFA4 [K03948]
NDUFA5 (100924322): NADH dehydrogenase [ubiquinone] 1 alpha subcomplex subunit 5 isoform X1 [K03949]
NDUFA6 (100919967): NADH dehydrogenase [ubiquinone] 1 alpha subcomplex subunit 6 [K03950]
NDUFA7 (100918785): NADH dehydrogenase [ubiquinone] 1 alpha subcomplex subunit 7 [K03951]
NDUFA8 (100913375): NADH dehydrogenase [ubiquinone] 1 alpha subcomplex subunit 8 [K03952]
NDUFA9 (100933750): NADH dehydrogenase [ubiquinone] 1 alpha subcomplex subunit 9, mitochondrial [K03953]
NDUFA10 (100915617): NADH dehydrogenase [ubiquinone] 1 alpha subcomplex subunit 10, mitochondrial [K03954]
NDUFAB1 (100924549): acyl carrier protein, mitochondrial [K03955]
NDUFA11 (100927317): NADH dehydrogenase [ubiquinone] 1 alpha subcomplex subunit 11 [K03956]
NDUFA12 (100927182): NADH dehydrogenase [ubiquinone] 1 alpha subcomplex subunit 12 [K11352]
NDUFA13 (100922703): NADH dehydrogenase [ubiquinone] 1 alpha subcomplex subunit 13 [K11353]
NDUFB1 (100922855): NADH dehydrogenase [ubiquinone] 1 beta subcomplex subunit 1 [K03957]
NDUFB2 (100930539): NADH dehydrogenase [ubiquinone] 1 beta subcomplex subunit 2, mitochondrial [K03958]
NDUFB3 (100927339): NADH dehydrogenase [ubiquinone] 1 beta subcomplex subunit 3 [K03959]
NDUFB4 (100918876): NADH dehydrogenase [ubiquinone] 1 beta subcomplex subunit 4 [K03960]
NDUFB5 (100934778): NADH dehydrogenase [ubiquinone] 1 beta subcomplex subunit 5, mitochondrial [K03961]
NDUFB6 (111719323): NADH dehydrogenase [ubiquinone] 1 beta subcomplex subunit 6 [K03962]
NDUFB7 (100913747): NADH dehydrogenase [ubiquinone] 1 beta subcomplex subunit 7 [K03963]
NDUFB8 (100926601): NADH dehydrogenase [ubiquinone] 1 beta subcomplex subunit 8, mitochondrial [K03964]
NDUFB9 (116420693): NADH dehydrogenase [ubiquinone] 1 beta subcomplex subunit 9 [K03965]
NDUFB10 (100917145): NADH dehydrogenase [ubiquinone] 1 beta subcomplex subunit 10 [K03966]
NDUFB11 (100915928): NADH dehydrogenase [ubiquinone] 1 beta subcomplex subunit 11, mitochondrial [K11351]
NDUFC1 (100929004): NADH dehydrogenase [ubiquinone] 1 subunit C1, mitochondrial [K03967]
NDUFC2 (100928800): LOW QUALITY PROTEIN: NADH dehydrogenase [ubiquinone] 1 subunit C2 [K03968]
NDUFAF1 (100926437): complex I intermediate-associated protein 30, mitochondrial [K18159]
NDUFAF2 (100917302): NADH dehydrogenase [ubiquinone] 1 alpha subcomplex assembly factor 2 [K18160]
NDUFAF3 (100921145): NADH dehydrogenase [ubiquinone] 1 alpha subcomplex assembly factor 3 [K09008]
NDUFAF4 (100926498): NADH dehydrogenase [ubiquinone] 1 alpha subcomplex assembly factor 4 [K18161]
NDUFAF5 (105749897): arginine-hydroxylase NDUFAF5, mitochondrial isoform X1 [K18162; EC 2.1.1.-]
NDUFAF6 (100919927): NADH dehydrogenase (ubiquinone) complex I, assembly factor 6 isoform X1 [K18163]
NDUFAF7 (100914168): protein arginine methyltransferase NDUFAF7, mitochondrial [K18164]
NDUFAF8 (111720561): NADH dehydrogenase [ubiquinone] 1 alpha subcomplex assembly factor 8 [K24726]
SDHA (100931806): succinate dehydrogenase [ubiquinone] flavoprotein subunit, mitochondrial [K00234; EC 1.3.5.1]
SDHB (100924299): succinate dehydrogenase [ubiquinone] iron-sulfur subunit, mitochondrial [K00235; EC 1.3.5.1]
SDHC (100918297): succinate dehydrogenase cytochrome b560 subunit, mitochondrial [K00236]
SDHD (100916627): succinate dehydrogenase [ubiquinone] cytochrome b small subunit, mitochondrial [K00237]
100920165: cytochrome b-c1 complex subunit Rieske, mitochondrial [K00411; EC 7.1.1.8]
CYTB (13826445): cytochrome b [K00412]
100923048: cytochrome c1, heme protein, mitochondrial [K00413]
100919227: cytochrome b-c1 complex subunit 1, mitochondrial [K00414]
100935369: cytochrome b-c1 complex subunit 2, mitochondrial [K00415]
100933846: cytochrome b-c1 complex subunit 6, mitochondrial [K00416]
100928777: cytochrome b-c1 complex subunit 7 [K00417]
100934825: cytochrome b-c1 complex subunit 8 [K00418]
100933375: cytochrome b-c1 complex subunit 9 [K00419]
100931111: cytochrome b-c1 complex subunit 10 [K00420]
COX1 (13826440): cytochrome c oxidase subunit I [K02256; EC 7.1.1.9]
COX2 (13826435): cytochrome c oxidase subunit II [K02261]
COX3 (13826436): cytochrome c oxidase subunit III [K02262]
100922691: cytochrome c oxidase subunit 4 isoform 2, mitochondrial isoform X5 [K02263]
100924710: cytochrome c oxidase subunit 4 isoform 1, mitochondrial isoform X1 [K02263]
100928744: cytochrome c oxidase subunit 5A, mitochondrial [K02264]
100919989: cytochrome c oxidase subunit 5B, mitochondrial [K02265]
100918528: cytochrome c oxidase subunit 6A2, mitochondrial [K02266]
111719270: cytochrome c oxidase subunit 6A1, mitochondrial [K02266]
100922461: cytochrome c oxidase subunit 6B1 [K02267]
100934493: cytochrome c oxidase subunit 6C [K02268]
100921435: cytochrome c oxidase subunit 7A2, mitochondrial [K02270]
100922983: cytochrome c oxidase subunit 7A1, mitochondrial-like [K02270]
COX7A2L (100928083): cytochrome c oxidase subunit 7A-related protein, mitochondrial [K02270]
100930775: cytochrome c oxidase subunit 7A1, mitochondrial [K02270]
100932664: cytochrome c oxidase subunit 7B, mitochondrial isoform X1 [K02271]
100933884: cytochrome c oxidase subunit 7C, mitochondrial [K02272]
100930365: protoheme IX farnesyltransferase, mitochondrial [K02257; EC 2.5.1.141]
100924752: cytochrome c oxidase assembly protein COX11, mitochondrial [K02258]
100929248: cytochrome c oxidase assembly protein COX14 [K18181]
COX15 (100925550): cytochrome c oxidase assembly protein COX15 homolog [K02259; EC 1.17.99.9]
105750377: cytochrome c oxidase assembly protein COX16 homolog, mitochondrial [K18182]
100919403: cytochrome c oxidase copper chaperone [K02260]
100913621: cytochrome c oxidase assembly protein COX18, mitochondrial isoform X1 [K17797]
100925762: cytochrome c oxidase assembly protein COX19 [K18183]
100931584: cytochrome c oxidase assembly protein COX20, mitochondrial isoform X1 [K18184]
100932276: cytochrome c oxidase assembly factor 3 homolog, mitochondrial isoform X1 [K18175]
100922553: cytochrome c oxidase assembly factor 4 homolog, mitochondrial isoform X2 [K18177]
100918982: cytochrome c oxidase assembly factor 5 [K18178]
100923779: cytochrome c oxidase assembly factor 6 homolog [K18179]
100915694: cytochrome c oxidase assembly factor 7 [K18180]
ATP5F1A (100932575): ATP synthase subunit alpha, mitochondrial [K02132]
ATP5F1B (100921543): ATP synthase subunit beta, mitochondrial [K02133; EC 7.1.2.2]
ATP5F1C (100920745): ATP synthase subunit gamma, mitochondrial isoform X1 [K02136]
ATP5F1D (100934419): ATP synthase subunit delta, mitochondrial [K02134]
ATP5F1E (100930145): LOW QUALITY PROTEIN: ATP synthase subunit epsilon, mitochondrial [K02135]
ATP5PO (100923940): ATP synthase subunit O, mitochondrial [K02137]
ATP6 (13826434): ATP synthase F0 subunit 6 [K02126]
ATP5PB (100916300): ATP synthase F(0) complex subunit B1, mitochondrial [K02127]
ATP5MC2 (100914229): ATP synthase F(0) complex subunit C2, mitochondrial isoform X2 [K02128]
ATP5MC1 (100915508): ATP synthase F(0) complex subunit C1, mitochondrial [K02128]
ATP5MC3 (100926225): ATP synthase F(0) complex subunit C3, mitochondrial [K02128]
ATP5PD (100930357): ATP synthase subunit d, mitochondrial [K02138]
ATP5ME (100932210): ATP synthase subunit e, mitochondrial [K02129]
ATP5MF (105749500): ATP synthase subunit f, mitochondrial [K02130]
ATP5PF (100931914): ATP synthase-coupling factor 6, mitochondrial [K02131]
ATP8 (13826437): ATP synthase F0 subunit 8 [K02125]
ATP5MG (100918019): ATP synthase subunit g, mitochondrial [K02140]
CPT2 (100921521): carnitine O-palmitoyltransferase 2, mitochondrial isoform X1 [K08766; EC 2.3.1.21]
100921785: carnitine O-palmitoyltransferase 2, mitochondrial-like [K08766; EC 2.3.1.21]
100927393: carnitine O-palmitoyltransferase 2, mitochondrial-like [K08766; EC 2.3.1.21]
SLC25A20 (100920367): mitochondrial carnitine/acylcarnitine carrier protein [K15109]
CPT1A (100931262): carnitine O-palmitoyltransferase 1, liver isoform [K08765; EC 2.3.1.21]
CPT1B (100930017): carnitine O-palmitoyltransferase 1, muscle isoform [K19523; EC 2.3.1.21]
CPT1C (105749969): carnitine O-palmitoyltransferase 1, brain isoform [K19524; EC 2.3.1.21]
SLC25A29 (100934388): mitochondrial basic amino acids transporter [K15109]

Name of this pathway: Thermogenesis - Sarcophilus harrisii (Tasmanian devil)
KEGG pathway shr04714
Class: Organismal Systems > Environmental adaptation
